Organism: Mus caroli. Proteins placed by automatic annotation (unreviewed entries).

Member: 1-acylglycerophosphocholine O-acyltransferase (EC 2.3.1.23); 1-acylglycerol-3-phosphate O-acyltransferase (EC 2.3.1.51); 1-alkylglycerophosphocholine O-acetyltransferase (EC 2.3.1.67); plasmalogen synthase (EC 2.3.1.25). Genes: Lpcat2 (A0A6P5Q2U4)
  a 1-acyl-sn-glycero-3-phosphocholine + an acyl-CoA = a 1,2-diacyl-sn-glycero-3-phosphocholine + CoA [RHEA:12937]
  1-hexadecanoyl-sn-glycero-3-phosphocholine + (9Z)-octadecenoyl-CoA = 1-hexadecanoyl-2-(9Z-octadecenoyl)-sn-glycero-3-phosphocholine + CoA [RHEA:35991]
  a 1-acyl-sn-glycero-3-phosphate + an acyl-CoA = a 1,2-diacyl-sn-glycero-3-phosphate + CoA [RHEA:19709]
  a 1-O-alkyl-sn-glycero-3-phosphocholine + acetyl-CoA = a 1-O-alkyl-2-acetyl-sn-glycero-3-phosphocholine + CoA [RHEA:18461]
  1-hexadecanoyl-sn-glycero-3-phosphocholine + acetyl-CoA = 1-hexadecanoyl-2-acetyl-sn-glycero-3-phosphocholine + CoA [RHEA:37703]
  a 1-O-(1Z-alkenyl)-sn-glycero-3-phosphocholine + an acyl-CoA = a 1-O-(1Z-alkenyl)-2-acyl-sn-glycero-3-phosphocholine + CoA [RHEA:10344]
  1-O-hexadecyl-sn-glycero-3-phosphocholine + acetyl-CoA = 1-O-hexadecyl-2-acetyl-sn-glycero-3-phosphocholine + CoA [RHEA:37719]
  1-hexadecanoyl-sn-glycero-3-phosphate + (9Z)-octadecenoyl-CoA = 1-hexadecanoyl-2-(9Z-octadecenoyl)-sn-glycero-3-phosphate + CoA [RHEA:33187]
  1-(9Z-octadecenoyl)-sn-glycero-3-phosphate + (9Z)-octadecenoyl-CoA = 1,2-di-(9Z-octadecenoyl)-sn-glycero-3-phosphate + CoA [RHEA:37131]
  1-(9Z-octadecenoyl)-sn-glycero-3-phosphate + (9Z,12Z)-octadecadienoyl-CoA = 1-(9Z)-octadecenoyl-2-(9Z,12Z)-octadecadienoyl-sn-glycero-3-phosphate + CoA [RHEA:37159]
  nonadecanoyl-CoA + 1-(9Z-octadecenoyl)-sn-glycero-3-phosphate = 1-(9Z)-octadecenoyl-2-nonadecanoyl-sn-glycero-3-phosphate + CoA [RHEA:37595]
  1-heptadecanoyl-sn-glycero-3-phosphate + (9Z)-octadecenoyl-CoA = 1-heptadecanoyl-2-(9Z)-octadecenoyl-sn-glycero-3-phosphate + CoA [RHEA:37151]
  pentadecanoyl-CoA + 1-(9Z-octadecenoyl)-sn-glycero-3-phosphate = 1-(9Z)-octadecenoyl-2-pentadecanoyl-sn-glycero-3-phosphate + CoA [RHEA:37175]
  1-(9Z-octadecenoyl)-sn-glycero-3-phosphate + tetradecanoyl-CoA = 1-(9Z)-octadecenoyl-2-tetradecanoyl-sn-glycero-3-phosphate + CoA [RHEA:37171]
  1-octadecanoyl-sn-glycero-3-phosphocholine + acetyl-CoA = 1-octadecanoyl-2-acetyl-sn-glycero-3-phosphocholine + CoA [RHEA:37707]
  1-octadecanoyl-sn-glycero-3-phosphate + (9Z)-octadecenoyl-CoA = 1-octadecanoyl-2-(9Z-octadecenoyl)-sn-glycero-3-phosphate + CoA [RHEA:37163]
  1-(9Z-octadecenoyl)-sn-glycero-3-phosphate + hexadecanoyl-CoA = 1-(9Z)-octadecenoyl-2-hexadecanoyl-sn-glycero-3-phosphate + CoA [RHEA:37143]
  heptadecanoyl-CoA + 1-(9Z-octadecenoyl)-sn-glycero-3-phosphate = 1-(9Z)-octadecenoyl-2-heptadecanoyl-sn-glycero-3-phosphate + CoA [RHEA:37155]
  1-O-octadecyl-sn-glycero-3-phosphocholine + (5Z,8Z,11Z,14Z)-eicosatetraenoyl-CoA = 1-O-octadecyl-2-(5Z,8Z,11Z,14Z)-eicosatetraenoyl-sn-glycero-3-phosphocholine + CoA [RHEA:37747]
  a 1-O-(1Z-alkenyl)-sn-glycero-3-phosphocholine + acetyl-CoA = 1-O-(1Z)-alkenyl-2-acetyl-sn-glycero-3-phosphocholine + CoA [RHEA:37711]
  1-O-octadecyl-sn-glycero-3-phosphocholine + acetyl-CoA = 1-O-octadecyl-2-acetyl-sn-glycero-3-phosphocholine + CoA [RHEA:37699]
Member: 1-acylglycerophosphocholine O-acyltransferase (EC 2.3.1.23); 1-acylglycerol-3-phosphate O-acyltransferase (EC 2.3.1.51); 1-alkylglycerophosphocholine O-acetyltransferase (EC 2.3.1.67); plasmalogen synthase (EC 2.3.1.25). Genes: Lpcat2 (A0A6P7R635)
  a 1-acyl-sn-glycero-3-phosphocholine + an acyl-CoA = a 1,2-diacyl-sn-glycero-3-phosphocholine + CoA [RHEA:12937]
  1-hexadecanoyl-sn-glycero-3-phosphocholine + (9Z)-octadecenoyl-CoA = 1-hexadecanoyl-2-(9Z-octadecenoyl)-sn-glycero-3-phosphocholine + CoA [RHEA:35991]
  a 1-acyl-sn-glycero-3-phosphate + an acyl-CoA = a 1,2-diacyl-sn-glycero-3-phosphate + CoA [RHEA:19709]
  a 1-O-alkyl-sn-glycero-3-phosphocholine + acetyl-CoA = a 1-O-alkyl-2-acetyl-sn-glycero-3-phosphocholine + CoA [RHEA:18461]
  1-hexadecanoyl-sn-glycero-3-phosphocholine + acetyl-CoA = 1-hexadecanoyl-2-acetyl-sn-glycero-3-phosphocholine + CoA [RHEA:37703]
  1-O-hexadecyl-sn-glycero-3-phosphocholine + acetyl-CoA = 1-O-hexadecyl-2-acetyl-sn-glycero-3-phosphocholine + CoA [RHEA:37719]
  a 1-O-(1Z-alkenyl)-sn-glycero-3-phosphocholine + an acyl-CoA = a 1-O-(1Z-alkenyl)-2-acyl-sn-glycero-3-phosphocholine + CoA [RHEA:10344]
  1-hexadecanoyl-sn-glycero-3-phosphate + (9Z)-octadecenoyl-CoA = 1-hexadecanoyl-2-(9Z-octadecenoyl)-sn-glycero-3-phosphate + CoA [RHEA:33187]
  1-(9Z-octadecenoyl)-sn-glycero-3-phosphate + (9Z)-octadecenoyl-CoA = 1,2-di-(9Z-octadecenoyl)-sn-glycero-3-phosphate + CoA [RHEA:37131]
  nonadecanoyl-CoA + 1-(9Z-octadecenoyl)-sn-glycero-3-phosphate = 1-(9Z)-octadecenoyl-2-nonadecanoyl-sn-glycero-3-phosphate + CoA [RHEA:37595]
  1-(9Z-octadecenoyl)-sn-glycero-3-phosphate + (9Z,12Z)-octadecadienoyl-CoA = 1-(9Z)-octadecenoyl-2-(9Z,12Z)-octadecadienoyl-sn-glycero-3-phosphate + CoA [RHEA:37159]
  1-O-octadecyl-sn-glycero-3-phosphocholine + acetyl-CoA = 1-O-octadecyl-2-acetyl-sn-glycero-3-phosphocholine + CoA [RHEA:37699]
  1-O-octadecyl-sn-glycero-3-phosphocholine + (5Z,8Z,11Z,14Z)-eicosatetraenoyl-CoA = 1-O-octadecyl-2-(5Z,8Z,11Z,14Z)-eicosatetraenoyl-sn-glycero-3-phosphocholine + CoA [RHEA:37747]
  pentadecanoyl-CoA + 1-(9Z-octadecenoyl)-sn-glycero-3-phosphate = 1-(9Z)-octadecenoyl-2-pentadecanoyl-sn-glycero-3-phosphate + CoA [RHEA:37175]
  1-heptadecanoyl-sn-glycero-3-phosphate + (9Z)-octadecenoyl-CoA = 1-heptadecanoyl-2-(9Z)-octadecenoyl-sn-glycero-3-phosphate + CoA [RHEA:37151]
  1-octadecanoyl-sn-glycero-3-phosphocholine + acetyl-CoA = 1-octadecanoyl-2-acetyl-sn-glycero-3-phosphocholine + CoA [RHEA:37707]
  1-octadecanoyl-sn-glycero-3-phosphate + (9Z)-octadecenoyl-CoA = 1-octadecanoyl-2-(9Z-octadecenoyl)-sn-glycero-3-phosphate + CoA [RHEA:37163]
  1-(9Z-octadecenoyl)-sn-glycero-3-phosphate + tetradecanoyl-CoA = 1-(9Z)-octadecenoyl-2-tetradecanoyl-sn-glycero-3-phosphate + CoA [RHEA:37171]
  a 1-O-(1Z-alkenyl)-sn-glycero-3-phosphocholine + acetyl-CoA = 1-O-(1Z)-alkenyl-2-acetyl-sn-glycero-3-phosphocholine + CoA [RHEA:37711]
  1-(9Z-octadecenoyl)-sn-glycero-3-phosphate + hexadecanoyl-CoA = 1-(9Z)-octadecenoyl-2-hexadecanoyl-sn-glycero-3-phosphate + CoA [RHEA:37143]
  heptadecanoyl-CoA + 1-(9Z-octadecenoyl)-sn-glycero-3-phosphate = 1-(9Z)-octadecenoyl-2-heptadecanoyl-sn-glycero-3-phosphate + CoA [RHEA:37155]
Member: 1-acylglycerophosphocholine O-acyltransferase (EC 2.3.1.23); 1-acylglycerol-3-phosphate O-acyltransferase (EC 2.3.1.51); 1-alkylglycerophosphocholine O-acetyltransferase (EC 2.3.1.67); plasmalogen synthase (EC 2.3.1.25). Genes: Lpcat1 (A0A6P7PW35)
  a 1-acyl-sn-glycero-3-phosphocholine + an acyl-CoA = a 1,2-diacyl-sn-glycero-3-phosphocholine + CoA [RHEA:12937]
  1-hexadecanoyl-sn-glycero-3-phosphocholine + (9Z)-octadecenoyl-CoA = 1-hexadecanoyl-2-(9Z-octadecenoyl)-sn-glycero-3-phosphocholine + CoA [RHEA:35991]
  a 1-acyl-sn-glycero-3-phosphate + an acyl-CoA = a 1,2-diacyl-sn-glycero-3-phosphate + CoA [RHEA:19709]
  (9Z,12Z)-octadecadienoyl-CoA + 1-hexadecanoyl-sn-glycero-3-phosphocholine = 1-hexadecanoyl-2-(9Z,12Z-octadecadienoyl)-sn-glycero-3-phosphocholine + CoA [RHEA:35995]
  a 1-O-alkyl-sn-glycero-3-phosphocholine + acetyl-CoA = a 1-O-alkyl-2-acetyl-sn-glycero-3-phosphocholine + CoA [RHEA:18461]
  1-(9Z-octadecenoyl)-sn-glycero-3-phosphocholine + hexadecanoyl-CoA = 1-(9Z-octadecenoyl)-2-hexadecanoyl-sn-glycero-3-phosphocholine + CoA [RHEA:37383]
  1-O-hexadecyl-sn-glycero-3-phosphocholine + acetyl-CoA = 1-O-hexadecyl-2-acetyl-sn-glycero-3-phosphocholine + CoA [RHEA:37719]
  1-octadecanoyl-sn-glycero-3-phosphocholine + hexadecanoyl-CoA = 1-octadecanoyl-2-hexadecanoyl-sn-glycero-3-phosphocholine + CoA [RHEA:37527]
  1-hexadecanoyl-sn-glycero-3-phosphocholine + hexadecanoyl-CoA = 1,2-dihexadecanoyl-sn-glycero-3-phosphocholine + CoA [RHEA:35983]
  1-dodecanoyl-sn-glycero-3-phosphocholine + hexadecanoyl-CoA = 1-dodecanoyl-2-hexadecanoyl-sn-glycero-3-phosphocholine + CoA [RHEA:37511]
  1-tetradecanoyl-sn-glycero-3-phosphocholine + hexadecanoyl-CoA = 1-tetradecanoyl-2-hexadecanoyl-sn-glycero-3-phosphocholine + CoA [RHEA:37655]
  dodecanoyl-CoA + 1-hexadecanoyl-sn-glycero-3-phosphocholine = 1-hexadecanoyl-2-dodecanoyl-sn-glycero-3-phosphocholine + CoA [RHEA:37515]
  1-hexadecanoyl-sn-glycero-3-phosphocholine + acetyl-CoA = 1-hexadecanoyl-2-acetyl-sn-glycero-3-phosphocholine + CoA [RHEA:37703]
  a 1-O-(1Z-alkenyl)-sn-glycero-3-phosphocholine + an acyl-CoA = a 1-O-(1Z-alkenyl)-2-acyl-sn-glycero-3-phosphocholine + CoA [RHEA:10344]
  a 1-acyl-sn-glycero-3-phosphocholine + hexadecanoyl-CoA = 1-acyl-2-hexadecanoyl-sn-glycero-3-phosphocholine + CoA [RHEA:37803]
  (4Z,7Z,10Z,13Z,16Z,19Z)-docosahexaenoyl-CoA + 1-hexadecanoyl-sn-glycero-3-phosphocholine = 1-hexadecanoyl-2-(4Z,7Z,10Z,13Z,16Z,19Z-docosahexaenoyl)-sn-glycero-3-phosphocholine + CoA [RHEA:37475]
  1-acyl-sn-glycero-3-phospho-(1'-sn-glycerol) + an acyl-CoA = a 1,2-diacyl-sn-glycero-3-phospho-(1'-sn-glycerol) + CoA [RHEA:33203]
  tetradecanoyl-CoA + 1-hexadecanoyl-sn-glycero-3-phosphocholine = 1-hexadecanoyl-2-tetradecanoyl-sn-glycero-3-phosphocholine + CoA [RHEA:37867]
  octanoyl-CoA + 1-hexadecanoyl-sn-glycero-3-phosphocholine = 1-hexadecanoyl-2-octanoyl-sn-glycero-3-phosphocholine + CoA [RHEA:37859]
  1-acyl-sn-glycero-3-phospho-(1'-sn-glycerol) + hexadecanoyl-CoA = 1-acyl-2-hexadecanoyl-sn-glycero-3-phospho-(1'-sn-glycerol) + CoA [RHEA:37807]
  1-O-hexadecyl-sn-glycero-3-phosphocholine + hexadecanoyl-CoA = 1-O-hexadecyl-2-hexadecanoyl-sn-glycero-3-phosphocholine + CoA [RHEA:37811]
  a 1-O-(1Z-alkenyl)-sn-glycero-3-phosphocholine + hexadecanoyl-CoA = 1-O-(1Z)-alkenyl-2-hexadecanoyl-sn-glycero-3-phosphocholine + CoA [RHEA:37819]
  a 1-acyl-sn-glycero-3-phosphate + hexadecanoyl-CoA = 1-acyl-2-hexadecanoyl-sn-glycero-3-phosphate + CoA [RHEA:33315]
  eicosanoyl-CoA + 1-hexadecanoyl-sn-glycero-3-phosphocholine = 1-hexadecanoyl-2-eicosanoyl-sn-glycero-3-phosphocholine + CoA [RHEA:43264]
  1-hexadecanoyl-sn-glycero-3-phospho-(1'-sn-glycerol) + hexadecanoyl-CoA = 1,2-dihexadecanoyl-sn-glycero-3-phospho-(1'-sn-glycerol) + CoA [RHEA:35851]
  hexanoyl-CoA + 1-hexadecanoyl-sn-glycero-3-phosphocholine = 1-hexadecanoyl-2-hexanoyl-sn-glycero-3-phosphocholine + CoA [RHEA:37855]
  1-eicosanoyl-sn-glycero-3-phosphocholine + hexadecanoyl-CoA = 1-eicosanoyl-2-hexadecanoyl-sn-glycero-3-phosphocholine + CoA [RHEA:37843]
  decanoyl-CoA + 1-hexadecanoyl-sn-glycero-3-phosphocholine = 1-hexadecanoyl-2-decanoyl-sn-glycero-3-phosphocholine + CoA [RHEA:37863]
  1-O-octadecyl-sn-glycero-3-phosphocholine + hexadecanoyl-CoA = 1-O-octadecyl-2-hexadecanoyl-sn-glycero-3-phosphocholine + CoA [RHEA:37839]
Member: phosphatidate phosphatase (EC 3.1.3.4); diacylglycerol diphosphate phosphatase (EC 3.6.1.75). Genes: Plpp4 (A0A6P7R175)
  a 1,2-diacyl-sn-glycero-3-phosphate + H2O = a 1,2-diacyl-sn-glycerol + phosphate [RHEA:27429]
  a 1,2-diacyl-sn-glycerol 3-diphosphate + H2O = a 1,2-diacyl-sn-glycero-3-phosphate + phosphate + H(+) [RHEA:27449]
  1-(9Z-octadecenoyl)-sn-glycero-3-phosphate + H2O = 1-(9Z-octadecenoyl)-sn-glycerol + phosphate [RHEA:39835]
  1,2-dioctanoyl-sn-glycero-3-diphosphate + H2O = 1,2-dioctanoyl-sn-glycero-3-phosphate + phosphate + H(+) [RHEA:42856]
  1,2-dioctanoyl-sn-glycero-3-phosphate + H2O = 1,2-dioctanoyl-sn-glycerol + phosphate [RHEA:42860]
Member: phosphatidate phosphatase (EC 3.1.3.4); diacylglycerol diphosphate phosphatase (EC 3.6.1.75); 2-lysophosphatidate phosphatase (EC 3.1.3.106). Genes: Plpp1 (A0A6P5QXT4)
  a 1,2-diacyl-sn-glycero-3-phosphate + H2O = a 1,2-diacyl-sn-glycerol + phosphate [RHEA:27429]
  an N-acylsphing-4-enine 1-phosphate + H2O = an N-acylsphing-4-enine + phosphate [RHEA:33743]
  N-(9Z-octadecenoyl)-ethanolamine phosphate + H2O = N-(9Z-octadecenoyl) ethanolamine + phosphate [RHEA:62160]
  sphing-4-enine 1-phosphate + H2O = sphing-4-enine + phosphate [RHEA:27518]
  1,2-di-(9Z-octadecenoyl)-sn-glycero-3-phosphate + H2O = 1,2-di-(9Z-octadecenoyl)-sn-glycerol + phosphate [RHEA:43244]
  N-(octanoyl)-sphing-4-enine-1-phosphate + H2O = N-octanoylsphing-4-enine + phosphate [RHEA:62040]
  (9Z)-octadecenoyl-sn-glycero-3-phosphate + H2O = (9Z-octadecenoyl)-glycerol + phosphate [RHEA:50884]
  1,2-dihexadecanoyl-sn-glycero-3-phosphate + H2O = 1,2-dihexadecanoyl-sn-glycerol + phosphate [RHEA:43236]
  a monoacyl-sn-glycero-3-phosphate + H2O = a monoacylglycerol + phosphate [RHEA:46736]
  1-(9Z-octadecenoyl)-sn-glycero-3-phosphate + H2O = 1-(9Z-octadecenoyl)-sn-glycerol + phosphate [RHEA:39835]
  a 1,2-diacyl-sn-glycerol 3-diphosphate + H2O = a 1,2-diacyl-sn-glycero-3-phosphate + phosphate + H(+) [RHEA:27449]
  a 1-acyl-sn-glycero-3-phosphate + H2O = a 1-acyl-sn-glycerol + phosphate [RHEA:33155]
  1-hexadecanoyl-2-(9Z-octadecenoyl)-sn-glycero-3-phosphate + H2O = 1-hexadecanoyl-2-(9Z-octadecenoyl)-sn-glycerol + phosphate [RHEA:41255]
Member: phosphatidate phosphatase (EC 3.1.3.4); diacylglycerol diphosphate phosphatase (EC 3.6.1.75); 2-lysophosphatidate phosphatase (EC 3.1.3.106). Genes: Plpp1 (A0A6P5QNG8)
  a 1,2-diacyl-sn-glycero-3-phosphate + H2O = a 1,2-diacyl-sn-glycerol + phosphate [RHEA:27429]
  an N-acylsphing-4-enine 1-phosphate + H2O = an N-acylsphing-4-enine + phosphate [RHEA:33743]
  N-(9Z-octadecenoyl)-ethanolamine phosphate + H2O = N-(9Z-octadecenoyl) ethanolamine + phosphate [RHEA:62160]
  1,2-di-(9Z-octadecenoyl)-sn-glycero-3-phosphate + H2O = 1,2-di-(9Z-octadecenoyl)-sn-glycerol + phosphate [RHEA:43244]
  1,2-dihexadecanoyl-sn-glycero-3-phosphate + H2O = 1,2-dihexadecanoyl-sn-glycerol + phosphate [RHEA:43236]
  a monoacyl-sn-glycero-3-phosphate + H2O = a monoacylglycerol + phosphate [RHEA:46736]
  sphing-4-enine 1-phosphate + H2O = sphing-4-enine + phosphate [RHEA:27518]
  (9Z)-octadecenoyl-sn-glycero-3-phosphate + H2O = (9Z-octadecenoyl)-glycerol + phosphate [RHEA:50884]
  N-(octanoyl)-sphing-4-enine-1-phosphate + H2O = N-octanoylsphing-4-enine + phosphate [RHEA:62040]
  1-(9Z-octadecenoyl)-sn-glycero-3-phosphate + H2O = 1-(9Z-octadecenoyl)-sn-glycerol + phosphate [RHEA:39835]
  a 1,2-diacyl-sn-glycerol 3-diphosphate + H2O = a 1,2-diacyl-sn-glycero-3-phosphate + phosphate + H(+) [RHEA:27449]
  a 1-acyl-sn-glycero-3-phosphate + H2O = a 1-acyl-sn-glycerol + phosphate [RHEA:33155]
  1-hexadecanoyl-2-(9Z-octadecenoyl)-sn-glycero-3-phosphate + H2O = 1-hexadecanoyl-2-(9Z-octadecenoyl)-sn-glycerol + phosphate [RHEA:41255]
Member: phosphatidate phosphatase (EC 3.1.3.4); diacylglycerol diphosphate phosphatase (EC 3.6.1.75). Genes: Plpp4 (A0A6P5PVF2), Plpp5 (A0A6P5Q9A1)
  a 1,2-diacyl-sn-glycero-3-phosphate + H2O = a 1,2-diacyl-sn-glycerol + phosphate [RHEA:27429]
  1-(9Z-octadecenoyl)-sn-glycero-3-phosphate + H2O = 1-(9Z-octadecenoyl)-sn-glycerol + phosphate [RHEA:39835]
  a 1,2-diacyl-sn-glycerol 3-diphosphate + H2O = a 1,2-diacyl-sn-glycero-3-phosphate + phosphate + H(+) [RHEA:27449]
  1,2-dioctanoyl-sn-glycero-3-diphosphate + H2O = 1,2-dioctanoyl-sn-glycero-3-phosphate + phosphate + H(+) [RHEA:42856]
  1,2-dioctanoyl-sn-glycero-3-phosphate + H2O = 1,2-dioctanoyl-sn-glycerol + phosphate [RHEA:42860]
Member: phosphatidate phosphatase (EC 3.1.3.4); diacylglycerol diphosphate phosphatase (EC 3.6.1.75); 2-lysophosphatidate phosphatase (EC 3.1.3.106). Genes: Plpp1 (A0A6P5QVB6)
  a 1,2-diacyl-sn-glycero-3-phosphate + H2O = a 1,2-diacyl-sn-glycerol + phosphate [RHEA:27429]
  1,2-di-(9Z-octadecenoyl)-sn-glycero-3-phosphate + H2O = 1,2-di-(9Z-octadecenoyl)-sn-glycerol + phosphate [RHEA:43244]
  sphing-4-enine 1-phosphate + H2O = sphing-4-enine + phosphate [RHEA:27518]
  N-(octanoyl)-sphing-4-enine-1-phosphate + H2O = N-octanoylsphing-4-enine + phosphate [RHEA:62040]
  a monoacyl-sn-glycero-3-phosphate + H2O = a monoacylglycerol + phosphate [RHEA:46736]
  (9Z)-octadecenoyl-sn-glycero-3-phosphate + H2O = (9Z-octadecenoyl)-glycerol + phosphate [RHEA:50884]
  N-(9Z-octadecenoyl)-ethanolamine phosphate + H2O = N-(9Z-octadecenoyl) ethanolamine + phosphate [RHEA:62160]
  an N-acylsphing-4-enine 1-phosphate + H2O = an N-acylsphing-4-enine + phosphate [RHEA:33743]
  1,2-dihexadecanoyl-sn-glycero-3-phosphate + H2O = 1,2-dihexadecanoyl-sn-glycerol + phosphate [RHEA:43236]
  1-(9Z-octadecenoyl)-sn-glycero-3-phosphate + H2O = 1-(9Z-octadecenoyl)-sn-glycerol + phosphate [RHEA:39835]
  a 1,2-diacyl-sn-glycerol 3-diphosphate + H2O = a 1,2-diacyl-sn-glycero-3-phosphate + phosphate + H(+) [RHEA:27449]
  a 1-acyl-sn-glycero-3-phosphate + H2O = a 1-acyl-sn-glycerol + phosphate [RHEA:33155]
  1-hexadecanoyl-2-(9Z-octadecenoyl)-sn-glycero-3-phosphate + H2O = 1-hexadecanoyl-2-(9Z-octadecenoyl)-sn-glycerol + phosphate [RHEA:41255]
Other members. Genes: LOC110295425 (A0A6P5PSM2)

Pathway: phospholipid metabolism (lipid metabolism) in Mus caroli.
